Organism: Caminicella sporogenes HV-G, genome GCF_030166575.1 (Clostridia); 7 of 12 orthologous groups of one pathway present.

- ribA, GTP cyclohydrolase II (COG0807; EC 3.5.4.25): QNI18_RS05110 (WP_284553608.1, 400 aa)
- RibD1, Diaminohydroxyphosphoribosylaminopyrimidine deaminase (COG0117; EC 3.5.4.26): QNI18_RS05120 (WP_284553463.1, 368 aa)
- RibD2, 5-amino-6-(5-phosphoribosylamino)uracil reductase (COG1985; EC 1.1.1.193): QNI18_RS05120 (WP_284553463.1, 368 aa)
- RibB, 3,4-dihydroxy-2-butanone 4-phosphate synthase (COG0108; EC 4.1.99.12): QNI18_RS05110 (WP_284553608.1, 400 aa)
- RibE, 6,7-dimethyl-8-ribityllumazine synthase (COG0054; EC 2.5.1.78): QNI18_RS05105 (WP_072968713.1, 153 aa)
- RibC, Riboflavin synthase (COG0307; EC 2.5.1.9): QNI18_RS05115 (WP_284553462.1, 217 aa)
- RibF1, FAD synthase (COG0196; EC 2.7.7.2): QNI18_RS10525 (WP_284552495.1, 309 aa)
Not found in this genome: gch3 (COG2429), ArfB (COG1402), RibCA (COG1731), RifK (COG1339), RibL (COG0615)

Pathway or system: Riboflavin/FAD biosynthesis.
